Organism: Elaeis guineensis
Source: MapMan bin assignment (PLAZA 5.0)

Genes assigned to this bin (5):
p5.00_sc00955_p0002, p5.00_sc00292_p0007, p5.00_sc00453_p0004, p5.00_sc00128_p0083, p5.00_sc00292_p0006

MapMan bin: Photosynthesis > photophosphorylation > linear electron flow > ferredoxin electron carrier activities > NADP-reduction-targeted ferredoxin (Fd)
Identifier: 1.1.5.1.1
Parent bin: Photosynthesis > photophosphorylation > linear electron flow > ferredoxin electron carrier activities
